Pyridoxal 5'-phosphate biosynthesis in Streptococcus symci

Class: Cofactor biosynthesis. Proteins placed by automatic annotation (unreviewed entries).

Member: pyridoxal 5'-phosphate synthase (glutamine hydrolyzing) (EC 4.3.3.6). Genes: pdxS (FJN11_03040, A0A501PEF8)
  aldehydo-D-ribose 5-phosphate + D-glyceraldehyde 3-phosphate + L-glutamine = pyridoxal 5'-phosphate + L-glutamate + phosphate + 3 H2O + H(+) [RHEA:31507]
Member: pyridoxal 5'-phosphate synthase (glutamine hydrolyzing) (EC 4.3.3.6); glutaminase (EC 3.5.1.2). Genes: pdxT (FJN11_03045, A0A501PDM8)
  aldehydo-D-ribose 5-phosphate + D-glyceraldehyde 3-phosphate + L-glutamine = pyridoxal 5'-phosphate + L-glutamate + phosphate + 3 H2O + H(+) [RHEA:31507]
  L-glutamine + H2O = L-glutamate + NH4(+) [RHEA:15889]
